# Lipid metabolism > lipid degradation > phospholipase activities > phospholipase A2 activities > phospholipase A2 (pPLA2-II)

Organism: Gossypium hirsutum
Source: MapMan bin assignment (PLAZA 5.0)

Genes assigned to this bin (27):
- Gohir.D05G203900
- Gohir.D02G092500
- Gohir.D06G014800
- Gohir.A11G190900
- Gohir.A05G201100
- Gohir.D05G204200
- Gohir.D02G092600
- Gohir.D05G204150
- Gohir.D11G197700
- Gohir.A05G201000
- Gohir.A02G159933
- Gohir.A06G016700
- Gohir.D05G204000
- Gohir.A05G201050
- Gohir.D06G014750
- Gohir.D10G095700
- Gohir.A05G200700
- Gohir.D03G020600
- Gohir.D05G204100
- Gohir.A03G077900
- Gohir.A06G016650
- Gohir.D11G049800
- Gohir.A05G200800
- Gohir.A11G046400
- Gohir.A05G200901
- Gohir.D03G020300
- Gohir.A03G077800

Identifier: 5.7.2.2.3
Parent bin: Lipid metabolism > lipid degradation > phospholipase activities > phospholipase A2 activities
